Hydrogen sulfide biosynthesis in Salicibibacter cibarius

Class: Sulfur metabolism. Proteins placed by automatic annotation (unreviewed entries).

Sub-pathway: sulfite from sulfate
Step 1 of 3: sulfate adenylyltransferase (EC 2.7.7.4). Genes: sat (HUG15_15620, A0A7T6Z4V2)
  sulfate + ATP + H(+) = adenosine 5'-phosphosulfate + diphosphate [RHEA:18133]
Step 2 of 3: adenylyl-sulfate kinase (EC 2.7.1.25). Genes: cysC (HUG15_15615, A0A7T7CCE9)
  adenosine 5'-phosphosulfate + ATP = 3'-phosphoadenylyl sulfate + ADP + H(+) [RHEA:24152]

Sub-pathway: hydrogen sulfide from sulfite (NADPH route)
Step 1 of 1: assimilatory sulfite reductase (NADPH) (EC 1.8.1.2). Genes: cysI (HUG15_20125, A0A7T6Z6E3)
  hydrogen sulfide + 3 NADP(+) + 3 H2O = sulfite + 3 NADPH + 4 H(+) [RHEA:13801]
